# Protein biosynthesis > ribosome biogenesis > small ribosomal subunit (SSU) > SSU proteome > component RPS12

Organism: Micromonas commoda
Source: MapMan bin assignment (PLAZA 5.0)

Genes assigned to this bin (1):
- MCO07G279

Identifier: 17.1.3.1.13
Parent bin: Protein biosynthesis > ribosome biogenesis > small ribosomal subunit (SSU) > SSU proteome
